Organism: Leptospirillum ferrooxidans C2-3. Proteins placed by automatic annotation (unreviewed entries).

Sub-pathway: thiamine phosphate from 4-amino-2-methyl-5-diphosphomethylpyrimidine and 4-methyl-5-(2-phosphoethyl)-thiazole
Step 1 of 1: thiamine phosphate synthase (EC 2.5.1.3). Genes: thiE (LFE_0107, I0IKN7), thiE (LFE_0954, I0IN09)
  2-[(2R,5Z)-2-carboxy-4-methylthiazol-5(2H)-ylidene]ethyl phosphate + 4-amino-2-methyl-5-(diphosphooxymethyl)pyrimidine + 2 H(+) = thiamine phosphate + CO2 + diphosphate [RHEA:47844]
  4-methyl-5-(2-phosphooxyethyl)-thiazole + 4-amino-2-methyl-5-(diphosphooxymethyl)pyrimidine + H(+) = thiamine phosphate + diphosphate [RHEA:22328]
  2-(2-carboxy-4-methylthiazol-5-yl)ethyl phosphate + 4-amino-2-methyl-5-(diphosphooxymethyl)pyrimidine + 2 H(+) = thiamine phosphate + CO2 + diphosphate [RHEA:47848]

Sub-pathway: thiamine diphosphate from thiamine phosphate
Step 1 of 1: thiamine-phosphate kinase (EC 2.7.4.16). Genes: thiL (LFE_0194, I0IKX2)
  thiamine phosphate + ATP = thiamine diphosphate + ADP [RHEA:15913]

Not placed at a step:
Member: phosphomethylpyrimidine synthase (EC 4.1.99.17). Genes: thiC (LFE_1637, I0IPW9)
  5-amino-1-(5-phospho-beta-D-ribosyl)imidazole + S-adenosyl-L-methionine = 4-amino-2-methyl-5-(phosphooxymethyl)pyrimidine + CO + 5'-deoxyadenosine + formate + L-methionine + 3 H(+) [RHEA:24840]
Member: thiazole synthase (EC 2.8.1.10). Genes: thiG (LFE_0106, I0IKN6)
  [ThiS sulfur-carrier protein]-C-terminal-Gly-aminoethanethioate + 2-iminoacetate + 1-deoxy-D-xylulose 5-phosphate = [ThiS sulfur-carrier protein]-C-terminal Gly-Gly + 2-[(2R,5Z)-2-carboxy-4-methylthiazol-5(2H)-ylidene]ethyl phosphate + 2 H2O + H(+) [RHEA:26297]
Other members. Genes: thiO (LFE_1040, I0IN94)

Pathway: thiamine diphosphate biosynthesis (cofactor biosynthesis) in Leptospirillum ferrooxidans C2-3.
